Organism: Carica papaya
Source: MapMan bin assignment (PLAZA 5.0)

Genes assigned to this bin (1):
- Cpa.g.sc365.1

MapMan bin: Vesicle trafficking > post-Golgi trafficking > vesicle tethering > RAB-GTPase membrane association > RAB-GTPase geranylgeranyltransferase (RGT) complex > accessory subunit
Identifier: 22.3.4.4.1.3
Parent bin: Vesicle trafficking > post-Golgi trafficking > vesicle tethering > RAB-GTPase membrane association > RAB-GTPase geranylgeranyltransferase (RGT) complex
